A KEGG organism pathway
Organism: Mycobacterium lepromatosis (Prokaryotes > Bacteria > Actinomycetota > Mycobacterium)
The steps and any description are KEGG's general ones. This genome's genes are matched to them by orthology.

Reactions:
D-Glucose 1-phosphate => dTDP-glucose. dTTP + D-Glucose 1-phosphate <=> Diphosphate + dTDP-glucose (R02328, EC 2.7.7.24). Catalysed by glucose-1-phosphate thymidylyltransferase: rfbA (MLPF_2761).
dTDP-glucose => dTDP-4-oxo-6-deoxy-D-glucose. dTDP-glucose <=> dTDP-4-oxo-6-deoxy-D-glucose + H2O (R06513, EC 4.2.1.46). Catalysed by dTDP-glucose 4,6-dehydratase: rmlB (MLPF_3277).

Compounds on the reference map, across all species:
D-Glucose 1-phosphate; dTDP-glucose; dTDP-4-amino-4,6-dideoxy-D-glucose; Acarbose; dTDP-4-oxo-6-deoxy-D-glucose; Validamycin A; 2-epi-5-epi-Valiolone; 2-epi-5-epi-Valiolone 7-phosphate; 5-epi-Valiolone 7-phosphate; 5-epi-Valiolone; 2-Keto-5-epi-valiolone; Valienone; Valienone 7-phosphate; Salbostatin; Cetoniacytone A; Validoxylamine A; alpha-D-Sedoheptulopyranose 7-phosphate; Acarbose 7IV-phosphate; 5-epi-Valiolol 7-phosphate; 1-epi-Valienol 7-phosphate; 1,7-Diphospho-1-epi-valienol; NDP-1-epi-valienol 7-phosphate; dTDP-acarviose-7-phosphate; 1-epi-Valienol 1-phosphate; NDP-1-epi-valienol; Salbostatin 6'-phosphate; Validamine 7-phosphate; Validone 7-phosphate; Validoxylamine A 7'-phosphate; 2-Amino-5-epi-valiolone; 2-Aminovalienone; Cetoniacytone B; Validamycin B; Valienol 1-phosphate; GDP-valienol; Valienol 7-phosphate

This pathway is Acarbose and validamycin biosynthesis - Mycobacterium lepromatosis.
KEGG pathway mlm00525
Class: Metabolism > Biosynthesis of other secondary metabolites

Related pathways:
Pentose phosphate pathway; Amino sugar and nucleotide sugar metabolism
